# Cell cycle organisation > DNA replication > telomere replication > telomere integrity maintenance complex

Organism: Lonicera japonica
Source: MapMan bin assignment (PLAZA 5.0)

Cell cycle organisation > DNA replication > telomere replication > telomere integrity maintenance complex > component STN1 (1):
- Lj2P1167T48

Cell cycle organisation > DNA replication > telomere replication > telomere integrity maintenance complex > component CTC1 (1):
- Lj4A50G37

Identifier: 13.2.5.2
Parent bin: Cell cycle organisation > DNA replication > telomere replication
Child terms with annotated genes: Cell cycle organisation > DNA replication > telomere replication > telomere integrity maintenance complex > component STN1 (1); Cell cycle organisation > DNA replication > telomere replication > telomere integrity maintenance complex > component CTC1 (1)
